DTDP-L-rhamnose biosynthesis in Megasphaera vaginalis (ex Srinivasan et al. 2021)

Class: Carbohydrate biosynthesis. Proteins placed by automatic annotation (unreviewed entries).

Member: dTDP-4-dehydrorhamnose 3,5-epimerase (EC 5.1.3.13). Genes: rfbC (HMPREF1250_0573, U7USI5)
  dTDP-4-dehydro-6-deoxy-alpha-D-glucose = dTDP-4-dehydro-beta-L-rhamnose [RHEA:16969]
Other members. Genes: rfbD (HMPREF1250_0572, U7UV02)
